Organism: Izhakiella capsodis. Proteins placed by automatic annotation (unreviewed entries).

Sub-pathway: L-tryptophan from chorismate
Step 1 of 5: anthranilate synthase (EC 4.1.3.27). Genes: SAMN05216516_101507 (A0A1I4V2F0)
  chorismate + L-glutamine = anthranilate + pyruvate + L-glutamate + H(+) [RHEA:21732]
Step 2 of 5: anthranilate phosphoribosyltransferase (EC 2.4.2.18). Genes: trpD (SAMN05216516_101505, A0A1I4V2D2)
  N-(5-phospho-beta-D-ribosyl)anthranilate + diphosphate = 5-phospho-alpha-D-ribose 1-diphosphate + anthranilate [RHEA:11768]
Step 4 of 5: indole-3-glycerol-phosphate synthase (EC 4.1.1.48); phosphoribosylanthranilate isomerase (EC 5.3.1.24). Genes: trpC (SAMN05216516_101504, A0A1I4V2K5)
  1-(2-carboxyphenylamino)-1-deoxy-D-ribulose 5-phosphate + H(+) = (1S,2R)-1-C-(indol-3-yl)glycerol 3-phosphate + CO2 + H2O [RHEA:23476]
  N-(5-phospho-beta-D-ribosyl)anthranilate = 1-(2-carboxyphenylamino)-1-deoxy-D-ribulose 5-phosphate [RHEA:21540]
Step 5 of 5: tryptophan synthase (EC 4.2.1.20). Genes: trpA (SAMN05216516_101502, A0A1I4V2A1), trpB (SAMN05216516_101503, A0A1I4V2I3)
  (1S,2R)-1-C-(indol-3-yl)glycerol 3-phosphate + L-serine = D-glyceraldehyde 3-phosphate + L-tryptophan + H2O [RHEA:10532]

Pathway: L-tryptophan biosynthesis (amino-acid biosynthesis) in Izhakiella capsodis.
